# Cytoskeleton organisation > microfilament network > actin polymerisation > Arp2/3 actin polymerization initiation complex > component ArpC2

Organism: Zea mays
Source: MapMan bin assignment (PLAZA 5.0)

Genes assigned to this bin (2):
- Zm00001eb077440
- LOC100282664 (uncharacterized LOC100282664)

Identifier: 20.2.2.1.4
Parent bin: Cytoskeleton organisation > microfilament network > actin polymerisation > Arp2/3 actin polymerization initiation complex
